Organism: Lacticaseibacillus camelliae DSM 22697 = JCM 13995. Proteins placed by automatic annotation (unreviewed entries).

Member: phosphatidylglycerol--prolipoprotein diacylglyceryl transferase (EC 2.5.1.145). Genes: lgt (FC75_GL000046, A0A0R2F651)
  L-cysteinyl-[prolipoprotein] + a 1,2-diacyl-sn-glycero-3-phospho-(1'-sn-glycerol) = an S-1,2-diacyl-sn-glyceryl-L-cysteinyl-[prolipoprotein] + sn-glycerol 1-phosphate + H(+) [RHEA:56712]

Pathway: lipoprotein biosynthesis (diacylglyceryl transfer) (protein modification) in Lacticaseibacillus camelliae DSM 22697 = JCM 13995.
